A KEGG organism pathway
Organism: Bombus vosnesenskii (yellow-faced bumblebee) (Eukaryotes > Animals > Insects > Hymenoptera)
Derived from the reference map by orthology, which does not show that the pathway is active here.

## Interactions and regulation (reference wiring, genes placed by orthology)
  Key: -> activation, -| inhibition, => induced expression, =| repressed expression, --- binding, -+- dissociation, ..> indirect effect, -/- lost interaction, ... state change.
  117241619 [ANO4] ... Phosphatidylserine
  117235710 [XKR4_6_7] ... Phosphatidylserine
  ATP8A/117242193 [ATP11] --- CDC50
  ATP8A/117242193 [ATP11] ... Phosphatidylserine
  Prostaglandin E2 -> 117238979 [PTGER4]
  117238979 [PTGER4] -> CrebB (indirect effect)
  drpr --- 117233626 [GULP1]
  117233626 [GULP1] -> Mtl/Rac1/117235702 [RAC1]
  Mtl/Rac1/117235702 [RAC1] -> ldd
  hop phosphorylates rl
  Dsor1 phosphorylates rl
  rl => SERCA (indirect effect)
  SERCA -| CaMKII (indirect effect)
  CaMKII phosphorylates 117232844 [P38]
  117232844 [P38] phosphorylates MAPk-Ak2
  Crk -> mbc (binding/association)
  mbc -> Mtl/Rac1/117235702 [RAC1]
  Ced-12 --- mbc
  Rab5 --- Vps8 group (Vps8, Vps11, Vps16A, dor, car)
  Mkp3 -| rl
  NAD+ -> Sirt1
  Sirt1 -> exd
  Vps11 group (Vps11, Vps16A, dor, car, Vps39, lt) --- Rab7

## Genes
  117232171: caspase-like [K04397; EC 3.4.22.60]
  117232191: caspase-1-like [K04397; EC 3.4.22.60]
  117232386: caspase-1-like [K04397; EC 3.4.22.60]
  Sk2 (117231823): sphingosine kinase 2-like isoform X1 [K04718; EC 2.7.1.91]
  iPLA2-VIA (117231011): 85/88 kDa calcium-independent phospholipase A2 [K16343; EC 3.1.1.4]
  ldd (117236721): ATP-binding cassette sub-family A member 13 [K05641]
  Tace (117240411): ADAM 17-like protease [K06059; EC 3.4.24.86]
  kuz (117230491): disintegrin and metalloproteinase domain-containing protein 10 isoform X1 [K06704; EC 3.4.24.81]
  117230827: disintegrin and metalloproteinase domain-containing protein 10-like [K06704; EC 3.4.24.81]
  117235321: disintegrin and metalloproteinase domain-containing protein 10-like [K06704; EC 3.4.24.81]
  sima (117238796): protein similar-like isoform X1 [K08268]
  tgo (117232701): aryl hydrocarbon receptor nuclear translocator homolog isoform X1 [K09097]
  hop (117239098): tyrosine-protein kinase hopscotch isoform X1 [K04447; EC 2.7.10.2]
  rl (117235423): mitogen-activated protein kinase 1 [K04371; EC 2.7.11.24]
  Dsor1 (117236396): dual specificity mitogen-activated protein kinase kinase dSOR1 [K04368; EC 2.7.12.2]
  117238979: prostaglandin E2 receptor EP2 subtype isoform X1 [K04261]
  CrebB (117233794): cyclic AMP-responsive element-binding protein 1 isoform X1 [K05870]
  SERCA (117241735): calcium-transporting ATPase sarcoplasmic/endoplasmic reticulum type isoform X1 [K05853; EC 7.2.2.10]
  CaMKII (117231927): calcium/calmodulin-dependent protein kinase type II alpha chain isoform X1 [K04515; EC 2.7.11.17]
  117232844: mitogen-activated protein kinase p38b-like isoform X1 [K04441; EC 2.7.11.24]
  MAPk-Ak2 (117234866): MAP kinase-activated protein kinase 2 isoform X1 [K04443; EC 2.7.11.1]
  Mkp3 (117242328): dual specificity protein phosphatase Mpk3 [K04459; EC 3.1.3.16, 3.1.3.48]
  117241619: anoctamin-4 isoform X1 [K19499]
  117235710: XK-related protein 6-like [K26811]
  ATP8A (117236897): probable phospholipid-transporting ATPase IA isoform X1 [K14802; EC 7.6.2.1]
  117242193: probable phospholipid-transporting ATPase IF isoform X1 [K26934; EC 7.6.2.1]
  CDC50 (117235111): cell cycle control protein 50A isoform X1 [K26935]
  Fak (117238020): uncharacterized protein LOC117238020 isoform X1 [K05725; EC 2.7.10.2]
  Crk (117243019): adapter molecule Crk [K04438]
  Ced-12 (117238051): engulfment and cell motility protein 1 [K12366]
  mbc (117233982): dedicator of cytokinesis protein 1 isoform X1 [K13708]
  Mtl (117232371): ras-related C3 botulinum toxin substrate 1 [K04392]
  117235702: ras-like GTP-binding protein RhoL [K04392]
  Rac1 (117239168): ras-related protein Rac1 [K04392]
  Calr (117242401): calreticulin [K08057]
  drpr (117230808): protein draper isoform X1 [K24068]
  117233626: PTB domain-containing engulfment adapter protein 1-like [K23285]
  Rab5 (117234098): ras-related protein Rab-5C [K07888]
  Vps8 (117235230): vacuolar protein sorting-associated protein 8 homolog [K20178]
  Vps11 (117242278): vacuolar protein sorting-associated protein 11 homolog [K20179]
  Vps16A (117232045): vacuolar protein sorting-associated protein 16 homolog isoform X1 [K20180]
  dor (117242803): vacuolar protein sorting-associated protein 18 homolog isoform X1 [K20181]
  car (117241947): vacuolar protein sorting-associated protein 33A [K20182]
  Rab14 (117242778): ras-related protein Rab-14 [K07881]
  Vps39 (117234049): vam6/Vps39-like protein [K20183]
  lt (117243333): vacuolar protein sorting-associated protein 41 homolog isoform X1 [K20184]
  Rab7 (117230651): ras-related protein Rab-7a [K07897; EC 3.6.5.2]
  arg (117232295): arginase, hepatic [K01476; EC 3.5.3.1]
  117238705: ornithine decarboxylase-like isoform X1 [K01581; EC 4.1.1.17]
  117238735: ornithine decarboxylase 2-like [K01581; EC 4.1.1.17]
  117238737: ornithine decarboxylase 2-like [K01581; EC 4.1.1.17]
  whd (117240018): carnitine O-palmitoyltransferase 1, liver isoform isoform X1 [K08765; EC 2.3.1.21]
  RFeSP (117234293): cytochrome b-c1 complex subunit Rieske, mitochondrial isoform X1 [K00411; EC 7.1.1.8]
  117238485: cytochrome b-c1 complex subunit Rieske, mitochondrial-like [K00411; EC 7.1.1.8]
  Sirt1 (117233239): NAD-dependent protein deacetylase sirtuin-1 isoform X1 [K11411; EC 2.3.1.286]
  exd (117230214): homeobox protein extradenticle isoform X1 [K09355]
  117231154: lipase 3-like [K01052; EC 3.1.1.13]
  117236472: lipase 3-like [K01052; EC 3.1.1.13]
  117239154: lipase 3-like isoform X1 [K01052; EC 3.1.1.13]
  117236116: group XV phospholipase A2-like [K06129; EC 3.1.1.5]
  Glut1 (117235084): glucose transporter type 1 isoform X1 [K07299]
  117238523: tyrosine-protein phosphatase corkscrew isoform X1 [K07293; EC 3.1.3.48]

Name of this pathway: Efferocytosis - Bombus vosnesenskii (yellow-faced bumblebee)
KEGG pathway bvk04148
Class: Cellular Processes > Transport and catabolism
